Fatty acid beta-oxidation in Salsuginibacillus halophilus

Class: Lipid metabolism. Proteins placed by automatic annotation (unreviewed entries).

Member: 3-hydroxyacyl-CoA dehydrogenase (EC 1.1.1.35). Genes: B0H94_10829 (A0A2P8HDX4)
  a (3S)-3-hydroxyacyl-CoA + NAD(+) = a 3-oxoacyl-CoA + NADH + H(+) [RHEA:22432]
